Sulfur metabolism - Streptomyces flavusporus
KEGG pathway sflu00920
Organism: Streptomyces flavusporus (Prokaryotes > Bacteria > Actinomycetota > Streptomyces)
Projected from a reference pathway through KEGG orthologs, so not all of it need apply to this organism.
Only part of this genome's gene assignments is listed here.
Class: Metabolism > Energy metabolism

Sulfur is an essential element for life and the metabolism of organic sulfur compounds plays an important role in the global sulfur cycle. Sulfur occurs in various oxidation states ranging from +6 in sulfate to -2 in sulfide (H2S). Sulfate reduction can occur in both an energy consuming assimilatory pathway and an energy producing dissimilatory pathway. The assimilatory pathway, which is found in a wide range of organisms, produces reduced sulfur compounds for the biosynthesis of S-containing amino acids and does not lead to direct excretion of sulfide. In the dissimilatory pathway, which is restricted to obligatory anaerobic bacterial and archaeal lineages, sulfate (or sulfur) is the terminal electron acceptor of the respiratory chain producing large quantities of inorganic sulfide. Both pathways start from the activation of sulfate by reaction with ATP to form adenylyl sulfate (APS). In the assimilatory pathway APS is converted to 3'-phosphoadenylyl sulfate (PAPS) and then reduced to sulfite, and sulfite is further reduced to sulfide by the assimilatory sulfite reductase. In the dissimilatory pathway APS is directly reduced to sulfite, and sulfite is further reduced to sulfide by the dissimilatory sulfite reductase. The capacity for oxidation of sulfur is quite widespread among bacteria and archaea, comprising phototrophs and chemolithoautotrophs. The SOX (sulfur-oxidation) system is a well-known sulfur oxidation pathway and is found in both photosynthetic and non-photosynthetic sulfur-oxidizing bacteria. Green sulfur bacteria and purple sulfur bacteria carry out anoxygenic photosynthesis with reduced sulfur compounds such as sulfide and elemental sulfur, as well as thiosulfate (in some species with the SOX system), as the electron donor for photoautotrophic growth. In some chemolithoautotrophic sulfur oxidizers (such as Thiobacillus denitrificans), it has been suggested that dissimilatory sulfur reduction enzymes operate in the reverse direction, forming a sulfur oxidation pathway from sulfite to APS and then to sulfate.

## Reactions
  Sulfate <=> Adenylyl sulfate. ATP + Sulfate <=> Diphosphate + Adenylyl sulfate (R00529, EC 2.7.7.4). Catalysed by sulfate adenylyltransferase subunit 1: ACKTSN_10700; sulfate adenylyltransferase subunit 2: cysD (ACKTSN_10695), cysD (ACKTSN_32160).

## Modules complete in this genome
  Assimilatory sulfate reduction, sulfate => H2S (M00176)
